L-methionine biosynthesis via de novo pathway in Flaviflexus ciconiae

Class: Amino-acid biosynthesis. Proteins placed by automatic annotation (unreviewed entries).

Sub-pathway: L-homoserine from L-aspartate
Step 1 of 3: aspartate kinase (EC 2.7.2.4). Genes: EJ997_10935 (A0A3Q9G8R4)
  L-aspartate + ATP = 4-phospho-L-aspartate + ADP [RHEA:23776]
Step 2 of 3: aspartate-semialdehyde dehydrogenase (EC 1.2.1.11). Genes: asd (EJ997_10940, A0A3S9PZN8)
  L-aspartate 4-semialdehyde + phosphate + NADP(+) = 4-phospho-L-aspartate + NADPH + H(+) [RHEA:24284]
Step 3 of 3: homoserine dehydrogenase (EC 1.1.1.3). Genes: EJ997_07025 (A0A3S9PXP1)
  L-homoserine + NAD(+) = L-aspartate 4-semialdehyde + NADH + H(+) [RHEA:15757]
  L-homoserine + NADP(+) = L-aspartate 4-semialdehyde + NADPH + H(+) [RHEA:15761]

Sub-pathway: O-acetyl-L-homoserine from L-homoserine
Step 1 of 1: homoserine O-acetyltransferase (EC 2.3.1.31). Genes: metXA (EJ997_07710, A0A3Q9G265)
  L-homoserine + acetyl-CoA = O-acetyl-L-homoserine + CoA [RHEA:13701]

Not placed at a step:
Other members. Genes: EJ997_08300 (A0A3Q9G2B4)
